# Integrated stress response (ISR) signaling pathway - Eurypyga helias (sunbittern)
KEGG pathway ehs04156
Organism: Eurypyga helias (sunbittern) (Eukaryotes > Animals > Birds > other Neoaves)
Projected from a reference pathway through KEGG orthologs, so not all of it need apply to this organism.
Class: Cellular Processes > Cell growth and death

Genes
* HSPA5 (104510839): 78 kDa glucose-regulated protein [K09490; EC 5.6.1.10]
* EIF2AK3 (104502589): eukaryotic translation initiation factor 2-alpha kinase 3 [K08860; EC 2.7.11.1]
* EIF2AK2 (104506985): interferon-induced, double-stranded RNA-activated protein kinase [K16195; EC 2.7.11.1]
* EIF2AK4 (104515138): eukaryotic translation initiation factor 2-alpha kinase 4 [K16196; EC 2.7.11.1]
* 104502915: gamma-aminobutyric acid receptor-associated protein-like 1 [K08341]
* GABARAPL2 (104513793): gamma-aminobutyric acid receptor-associated protein-like 2 [K08341]
* HSP90AA1 (104504479): heat shock protein HSP 90-alpha isoform X1 [K04079]
* HSP90AB1 (104517091): heat shock protein HSP 90-beta [K04079]
* 104504136: coiled-coil-helix-coiled-coil-helix domain-containing protein 2, mitochondrial-like [K22758]
* OMA1 (104508791): metalloendopeptidase OMA1, mitochondrial [K23010; EC 3.4.24.-]
* EIF2AK1 (104509490): eukaryotic translation initiation factor 2-alpha kinase 1 [K16194; EC 2.7.11.1]
* 104503797: eukaryotic translation initiation factor 2 subunit 1-like [K03237]
* EIF2S2 (104514036): eukaryotic translation initiation factor 2 subunit 2 [K03238]
* EIF2S3 (104503555): eukaryotic translation initiation factor 2 subunit 3 [K03242]
* EIF2B1 (104504029): translation initiation factor eIF-2B subunit alpha [K03239]
* EIF2B2 (104509190): translation initiation factor eIF-2B subunit beta [K03754]
* EIF2B3 (104514191): translation initiation factor eIF-2B subunit gamma [K03241]
* EIF2B5 (104515516): translation initiation factor eIF-2B subunit epsilon [K03240]
* 104512926: LOW QUALITY PROTEIN: serine/threonine-protein phosphatase PP1-gamma catalytic subunit-like [K06269; EC 3.1.3.16]
* PPP1CB (104513988): serine/threonine-protein phosphatase PP1-beta catalytic subunit [K06269; EC 3.1.3.16]
* ATF4 (104504854): cyclic AMP-dependent transcription factor ATF-4 [K04374]
* ATF3 (104509150): cyclic AMP-dependent transcription factor ATF-3 [K09032]
* 104515400: tumor necrosis factor receptor superfamily member 10B-like [K04722]
* PMAIP1 (104507455): phorbol-12-myristate-13-acetate-induced protein 1 [K10131]
* HSPA9 (104512137): stress-70 protein, mitochondrial [K04043]
* HSPD1 (104503627): 60 kDa heat shock protein, mitochondrial [K04077; EC 5.6.1.7]
* GRB10 (104515989): growth factor receptor-bound protein 10 [K20064]
* MTOR (104515908): LOW QUALITY PROTEIN: serine/threonine-protein kinase mTOR [K07203; EC 2.7.11.1]
* 104506068: DEP domain-containing mTOR-interacting protein-like [K20402]
* 104514220: DEP domain-containing mTOR-interacting protein [K20402]
* MLST8 (104508332): target of rapamycin complex subunit LST8 [K08266]
* TELO2 (104504165): telomere length regulation protein TEL2 homolog [K11137]
* TTI1 (104508780): TELO2-interacting protein 1 homolog [K20403]
* CHAC2 (104505155): cation transport regulator-like protein 2 [K07232; EC 4.3.2.7]
* CHAC1 (104517034): cation transport regulator-like protein 1 [K07232; EC 4.3.2.7]
